CAPNS1: predicted functional interactions
Reactome functional interaction network. Organism: Homo sapiens.

- CAPNS1 has a predicted functional interaction (classifier score) with STAT3 (0.88).